Cholesterol metabolism in Copsychus sechellarum

Class: Steroid metabolism. Proteins placed by automatic annotation (unreviewed entries).

Member: galactosylceramidase (EC 3.2.1.46); glucosylceramidase (EC 3.2.1.45). Genes: Gba_1 (COPSEC_R04911, A0A851VYT1)
  a beta-D-galactosyl-(1<->1')-N-acylsphing-4-enine + H2O = D-galactose + an N-acylsphing-4-enine [RHEA:14297]
  cholesteryl 3-beta-D-glucoside + H2O = cholesterol + D-glucose [RHEA:11956]
  a beta-D-glucosyl-(1<->1')-N-acylsphing-4-enine + H2O = an N-acylsphing-4-enine + D-glucose [RHEA:13269]
  a beta-D-galactosyl-(1<->1')-N-acylsphing-4-enine + cholesterol = cholesteryl 3-beta-D-galactoside + an N-acylsphing-4-enine [RHEA:70235]
  1-(beta-D-galactosyl)-N-dodecanoylsphing-4-enine + cholesterol = cholesteryl 3-beta-D-galactoside + N-dodecanoylsphing-4-enine [RHEA:70255]
  a beta-D-glucosyl-(1<->1')-N-acylsphing-4-enine + cholesterol = cholesteryl 3-beta-D-glucoside + an N-acylsphing-4-enine [RHEA:58264]
  beta-D-glucosyl-N-(9Z-octadecenoyl)-sphing-4E-enine + cholesterol = N-(9Z-octadecenoyl)-sphing-4-enine + cholesteryl 3-beta-D-glucoside [RHEA:58324]
  beta-D-glucosyl-(1<->1)-N-octadecanoylsphing-4-enine + cholesterol = cholesteryl 3-beta-D-glucoside + N-octadecanoylsphing-4-enine [RHEA:70311]
  beta-D-glucosyl-N-dodecanoylsphing-4-enine + cholesterol = N-dodecanoylsphing-4-enine + cholesteryl 3-beta-D-glucoside [RHEA:70307]
  a beta-D-xylosyl-(1<->1')-N-acylsphing-4-enine + cholesterol = cholesteryl 3-beta-D-xyloside + an N-acylsphing-4-enine [RHEA:70239]
  beta-D-xylosyl-(1<->1')-N-(9Z-octadecenoyl)-sphing-4-enine + cholesterol = cholesteryl 3-beta-D-xyloside + N-(9Z-octadecenoyl)-sphing-4-enine [RHEA:70251]
  beta-D-glucosyl-N-octanoylsphing-4E-enine + cholesterol = N-octanoylsphing-4-enine + cholesteryl 3-beta-D-glucoside [RHEA:70303]
  beta-D-glucosyl-(1<->1')-N-(15Z-tetracosenoyl)-sphing-4-enine + cholesterol = N-(15Z-tetracosenoyl)-sphing-4-enine + cholesteryl 3-beta-D-glucoside [RHEA:70315]
Member: adrenodoxin-NADP(+) reductase (EC 1.18.1.6). Genes: Fdxr (COPSEC_R04140, A0A851VLI9)
  2 reduced [adrenodoxin] + NADP(+) + H(+) = 2 oxidized [adrenodoxin] + NADPH [RHEA:42312]
Member: glucosylceramidase (EC 3.2.1.45); galactosylceramidase (EC 3.2.1.46). Genes: Gba_4 (COPSEC_R04920, A0A851VZV5)
  a beta-D-glucosyl-(1<->1')-N-acylsphing-4-enine + cholesterol = cholesteryl 3-beta-D-glucoside + an N-acylsphing-4-enine [RHEA:58264]
  a beta-D-glucosyl-(1<->1')-N-acylsphing-4-enine + H2O = an N-acylsphing-4-enine + D-glucose [RHEA:13269]
  cholesteryl 3-beta-D-glucoside + H2O = cholesterol + D-glucose [RHEA:11956]
  a beta-D-galactosyl-(1<->1')-N-acylsphing-4-enine + cholesterol = cholesteryl 3-beta-D-galactoside + an N-acylsphing-4-enine [RHEA:70235]
  a beta-D-galactosyl-(1<->1')-N-acylsphing-4-enine + H2O = D-galactose + an N-acylsphing-4-enine [RHEA:14297]
  beta-D-glucosyl-N-(9Z-octadecenoyl)-sphing-4E-enine + cholesterol = N-(9Z-octadecenoyl)-sphing-4-enine + cholesteryl 3-beta-D-glucoside [RHEA:58324]
  1-(beta-D-galactosyl)-N-dodecanoylsphing-4-enine + cholesterol = cholesteryl 3-beta-D-galactoside + N-dodecanoylsphing-4-enine [RHEA:70255]
  beta-D-glucosyl-N-dodecanoylsphing-4-enine + cholesterol = N-dodecanoylsphing-4-enine + cholesteryl 3-beta-D-glucoside [RHEA:70307]
  beta-D-glucosyl-N-octanoylsphing-4E-enine + cholesterol = N-octanoylsphing-4-enine + cholesteryl 3-beta-D-glucoside [RHEA:70303]
  beta-D-glucosyl-(1<->1')-N-(15Z-tetracosenoyl)-sphing-4-enine + cholesterol = N-(15Z-tetracosenoyl)-sphing-4-enine + cholesteryl 3-beta-D-glucoside [RHEA:70315]
  a beta-D-xylosyl-(1<->1')-N-acylsphing-4-enine + cholesterol = cholesteryl 3-beta-D-xyloside + an N-acylsphing-4-enine [RHEA:70239]
  beta-D-glucosyl-(1<->1)-N-octadecanoylsphing-4-enine + cholesterol = cholesteryl 3-beta-D-glucoside + N-octadecanoylsphing-4-enine [RHEA:70311]
  beta-D-xylosyl-(1<->1')-N-(9Z-octadecenoyl)-sphing-4-enine + cholesterol = cholesteryl 3-beta-D-xyloside + N-(9Z-octadecenoyl)-sphing-4-enine [RHEA:70251]
Member: galactosylceramidase (EC 3.2.1.46); glucosylceramidase (EC 3.2.1.45). Genes: Gba_2 (COPSEC_R04916, A0A851VVE2)
  beta-D-glucosyl-N-(9Z-octadecenoyl)-sphing-4E-enine + cholesterol = N-(9Z-octadecenoyl)-sphing-4-enine + cholesteryl 3-beta-D-glucoside [RHEA:58324]
  cholesteryl 3-beta-D-glucoside + H2O = cholesterol + D-glucose [RHEA:11956]
  a beta-D-galactosyl-(1<->1')-N-acylsphing-4-enine + H2O = D-galactose + an N-acylsphing-4-enine [RHEA:14297]
  a beta-D-glucosyl-(1<->1')-N-acylsphing-4-enine + cholesterol = cholesteryl 3-beta-D-glucoside + an N-acylsphing-4-enine [RHEA:58264]
  a beta-D-glucosyl-(1<->1')-N-acylsphing-4-enine + H2O = an N-acylsphing-4-enine + D-glucose [RHEA:13269]
  a beta-D-galactosyl-(1<->1')-N-acylsphing-4-enine + cholesterol = cholesteryl 3-beta-D-galactoside + an N-acylsphing-4-enine [RHEA:70235]
  1-(beta-D-galactosyl)-N-dodecanoylsphing-4-enine + cholesterol = cholesteryl 3-beta-D-galactoside + N-dodecanoylsphing-4-enine [RHEA:70255]
  beta-D-glucosyl-N-dodecanoylsphing-4-enine + cholesterol = N-dodecanoylsphing-4-enine + cholesteryl 3-beta-D-glucoside [RHEA:70307]
  a beta-D-xylosyl-(1<->1')-N-acylsphing-4-enine + cholesterol = cholesteryl 3-beta-D-xyloside + an N-acylsphing-4-enine [RHEA:70239]
  beta-D-glucosyl-N-octanoylsphing-4E-enine + cholesterol = N-octanoylsphing-4-enine + cholesteryl 3-beta-D-glucoside [RHEA:70303]
  beta-D-glucosyl-(1<->1')-N-(15Z-tetracosenoyl)-sphing-4-enine + cholesterol = N-(15Z-tetracosenoyl)-sphing-4-enine + cholesteryl 3-beta-D-glucoside [RHEA:70315]
  beta-D-xylosyl-(1<->1')-N-(9Z-octadecenoyl)-sphing-4-enine + cholesterol = cholesteryl 3-beta-D-xyloside + N-(9Z-octadecenoyl)-sphing-4-enine [RHEA:70251]
  beta-D-glucosyl-(1<->1)-N-octadecanoylsphing-4-enine + cholesterol = cholesteryl 3-beta-D-glucoside + N-octadecanoylsphing-4-enine [RHEA:70311]
Member: glucosylceramidase (EC 3.2.1.45); galactosylceramidase (EC 3.2.1.46). Genes: Gba_3 (COPSEC_R04919, A0A851VT71)
  beta-D-glucosyl-N-(9Z-octadecenoyl)-sphing-4E-enine + cholesterol = N-(9Z-octadecenoyl)-sphing-4-enine + cholesteryl 3-beta-D-glucoside [RHEA:58324]
  1-(beta-D-galactosyl)-N-dodecanoylsphing-4-enine + cholesterol = cholesteryl 3-beta-D-galactoside + N-dodecanoylsphing-4-enine [RHEA:70255]
  a beta-D-galactosyl-(1<->1')-N-acylsphing-4-enine + cholesterol = cholesteryl 3-beta-D-galactoside + an N-acylsphing-4-enine [RHEA:70235]
  a beta-D-glucosyl-(1<->1')-N-acylsphing-4-enine + cholesterol = cholesteryl 3-beta-D-glucoside + an N-acylsphing-4-enine [RHEA:58264]
  cholesteryl 3-beta-D-glucoside + H2O = cholesterol + D-glucose [RHEA:11956]
  a beta-D-glucosyl-(1<->1')-N-acylsphing-4-enine + H2O = an N-acylsphing-4-enine + D-glucose [RHEA:13269]
  a beta-D-galactosyl-(1<->1')-N-acylsphing-4-enine + H2O = D-galactose + an N-acylsphing-4-enine [RHEA:14297]
  beta-D-glucosyl-N-octanoylsphing-4E-enine + cholesterol = N-octanoylsphing-4-enine + cholesteryl 3-beta-D-glucoside [RHEA:70303]
  beta-D-glucosyl-(1<->1')-N-(15Z-tetracosenoyl)-sphing-4-enine + cholesterol = N-(15Z-tetracosenoyl)-sphing-4-enine + cholesteryl 3-beta-D-glucoside [RHEA:70315]
  beta-D-glucosyl-(1<->1)-N-octadecanoylsphing-4-enine + cholesterol = cholesteryl 3-beta-D-glucoside + N-octadecanoylsphing-4-enine [RHEA:70311]
  beta-D-xylosyl-(1<->1')-N-(9Z-octadecenoyl)-sphing-4-enine + cholesterol = cholesteryl 3-beta-D-xyloside + N-(9Z-octadecenoyl)-sphing-4-enine [RHEA:70251]
  a beta-D-xylosyl-(1<->1')-N-acylsphing-4-enine + cholesterol = cholesteryl 3-beta-D-xyloside + an N-acylsphing-4-enine [RHEA:70239]
  beta-D-glucosyl-N-dodecanoylsphing-4-enine + cholesterol = N-dodecanoylsphing-4-enine + cholesteryl 3-beta-D-glucoside [RHEA:70307]
Member: galactosylceramidase (EC 3.2.1.46); glucosylceramidase (EC 3.2.1.45). Genes: Gba_0 (COPSEC_R04910, A0A851VQI5)
  1-(beta-D-galactosyl)-N-dodecanoylsphing-4-enine + cholesterol = cholesteryl 3-beta-D-galactoside + N-dodecanoylsphing-4-enine [RHEA:70255]
  a beta-D-galactosyl-(1<->1')-N-acylsphing-4-enine + H2O = D-galactose + an N-acylsphing-4-enine [RHEA:14297]
  a beta-D-glucosyl-(1<->1')-N-acylsphing-4-enine + H2O = an N-acylsphing-4-enine + D-glucose [RHEA:13269]
  cholesteryl 3-beta-D-glucoside + H2O = cholesterol + D-glucose [RHEA:11956]
  a beta-D-galactosyl-(1<->1')-N-acylsphing-4-enine + cholesterol = cholesteryl 3-beta-D-galactoside + an N-acylsphing-4-enine [RHEA:70235]
  beta-D-glucosyl-N-(9Z-octadecenoyl)-sphing-4E-enine + cholesterol = N-(9Z-octadecenoyl)-sphing-4-enine + cholesteryl 3-beta-D-glucoside [RHEA:58324]
  a beta-D-glucosyl-(1<->1')-N-acylsphing-4-enine + cholesterol = cholesteryl 3-beta-D-glucoside + an N-acylsphing-4-enine [RHEA:58264]
  a beta-D-xylosyl-(1<->1')-N-acylsphing-4-enine + cholesterol = cholesteryl 3-beta-D-xyloside + an N-acylsphing-4-enine [RHEA:70239]
  beta-D-glucosyl-N-octanoylsphing-4E-enine + cholesterol = N-octanoylsphing-4-enine + cholesteryl 3-beta-D-glucoside [RHEA:70303]
  beta-D-glucosyl-(1<->1')-N-(15Z-tetracosenoyl)-sphing-4-enine + cholesterol = N-(15Z-tetracosenoyl)-sphing-4-enine + cholesteryl 3-beta-D-glucoside [RHEA:70315]
  beta-D-xylosyl-(1<->1')-N-(9Z-octadecenoyl)-sphing-4-enine + cholesterol = cholesteryl 3-beta-D-xyloside + N-(9Z-octadecenoyl)-sphing-4-enine [RHEA:70251]
  beta-D-glucosyl-N-dodecanoylsphing-4-enine + cholesterol = N-dodecanoylsphing-4-enine + cholesteryl 3-beta-D-glucoside [RHEA:70307]
  beta-D-glucosyl-(1<->1)-N-octadecanoylsphing-4-enine + cholesterol = cholesteryl 3-beta-D-glucoside + N-octadecanoylsphing-4-enine [RHEA:70311]
Other members. Genes: Star (COPSEC_R09291, A0A851VVD4)
